A KEGG organism pathway
Organism: Candidatus Nitrotoga sp. AM1P (Prokaryotes > Bacteria > Betaproteobacteria > Nitrotoga)
Projected from a reference pathway through KEGG orthologs, so not all of it need apply to this organism.

Reaction sequence 1 (genes listed for only part of it)
1) GTP => 2,5-Diamino-6-(5-phospho-D-ribosylamino)pyrimidin-4(3H)-one. GTP + 4 H2O <=> Formate + 2,5-Diamino-6-(5-phospho-D-ribosylamino)pyrimidin-4(3H)-one + 2 Orthophosphate (R00425, EC 3.5.4.25). Catalysed by 3,4-dihydroxy 2-butanone 4-phosphate synthase / GTP cyclohydrolase II: ribB (W01_20550).
2) 2,5-Diamino-6-(5-phospho-D-ribosylamino)pyrimidin-4(3H)-one => 5-Amino-6-(5'-phosphoribosylamino)uracil. 2,5-Diamino-6-(5-phospho-D-ribosylamino)pyrimidin-4(3H)-one + H2O <=> 5-Amino-6-(5'-phosphoribosylamino)uracil + Ammonia (R03459, EC 3.5.4.26). Catalysed by diaminohydroxyphosphoribosylaminopyrimidine deaminase / 5-amino-6-(5-phosphoribosylamino)uracil reductase: ribD (W01_20570).
3) 5-Amino-6-(5'-phosphoribosylamino)uracil => 5-Amino-6-(5'-phospho-D-ribitylamino)uracil. 5-Amino-6-(5'-phospho-D-ribitylamino)uracil + NADP+ <=> 5-Amino-6-(5'-phosphoribosylamino)uracil + NADPH + H+ (R03458, EC 1.1.1.193). Catalysed by diaminohydroxyphosphoribosylaminopyrimidine deaminase / 5-amino-6-(5-phosphoribosylamino)uracil reductase: ribD.
4) 5-Amino-6-(5'-phospho-D-ribitylamino)uracil => 5-Amino-6-(1-D-ribitylamino)uracil. Reaction R07280. No gene is listed for this step.
5) New starting compound: D-Ribulose 5-phosphate => L-3,4-Dihydroxybutan-2-one 4-phosphate. D-Ribulose 5-phosphate <=> L-3,4-Dihydroxybutan-2-one 4-phosphate + Formate (R07281, EC 4.1.99.12). Catalysed by 3,4-dihydroxy 2-butanone 4-phosphate synthase / GTP cyclohydrolase II: ribB.
6) 5-Amino-6-(1-D-ribitylamino)uracil + L-3,4-Dihydroxybutan-2-one 4-phosphate => 6,7-Dimethyl-8-(D-ribityl)lumazine. 5-Amino-6-(1-D-ribitylamino)uracil + L-3,4-Dihydroxybutan-2-one 4-phosphate <=> 6,7-Dimethyl-8-(D-ribityl)lumazine + 2 H2O + Orthophosphate (R04457, EC 2.5.1.78). Catalysed by 6,7-dimethyl-8-ribityllumazine synthase: ribH (W01_20540).
7) 6,7-Dimethyl-8-(D-ribityl)lumazine => Riboflavin. 2 6,7-Dimethyl-8-(D-ribityl)lumazine <=> Riboflavin + 5-Amino-6-(1-D-ribitylamino)uracil (R00066, EC 2.5.1.9). Catalysed by riboflavin synthase: ribE (W01_20560).
8) Riboflavin => FMN. ATP + Riboflavin <=> ADP + FMN (R00549, EC 2.7.1.26). Catalysed by riboflavin kinase / FMN adenylyltransferase: W01_03470.
9) FMN => FAD. ATP + FMN <=> Diphosphate + FAD (R00161, EC 2.7.7.2). Catalysed by riboflavin kinase / FMN adenylyltransferase: W01_03470.

Further reactions
* Dimethylallyl phosphate + Reduced FMN => Prenylated FMNH2. Dimethylallyl phosphate + Reduced FMN <=> Prenylated FMNH2 + Orthophosphate (R11225, EC 2.5.1.129). Catalysed by flavin prenyltransferase: ubiX (W01_18880).
* Dimethylallyl diphosphate => Dimethylallyl phosphate. Dimethylallyl diphosphate + H2O <=> Dimethylallyl phosphate + Orthophosphate (R12896, EC 3.6.1.-). Catalysed by ADP-ribose diphosphatase: W01_01280.

This pathway is Riboflavin metabolism - Candidatus Nitrotoga sp. AM1P.
KEGG pathway nim00740
Class: Metabolism > Metabolism of cofactors and vitamins
